Organism: Sorghum bicolor
Source: MapMan bin assignment (PLAZA 5.0)

Genes assigned to this bin (4):
- LOC8075256 (arogenate dehydratase/prephenate dehydratase 6, chloroplastic)
- LOC8081446 (arogenate dehydratase/prephenate dehydratase 2, chloroplastic)
- LOC8063180 (arogenate dehydratase 3, chloroplastic)
- LOC8059783 (arogenate dehydratase/prephenate dehydratase 6, chloroplastic)

MapMan bin: Amino acid metabolism > biosynthesis > shikimate family > phenylalanine and tyrosine > arogenate dehydratase (ADT)
Identifier: 4.1.5.2.4
Parent bin: Amino acid metabolism > biosynthesis > shikimate family > phenylalanine and tyrosine
